Organism: Sphingobium psychrophilum. Proteins placed by automatic annotation (unreviewed entries).

Sub-pathway: 1-deoxy-D-xylulose 5-phosphate from D-glyceraldehyde 3-phosphate and pyruvate
Step 1 of 1: 1-deoxy-D-xylulose-5-phosphate synthase (EC 2.2.1.7). Genes: dxs (HHL08_07350, A0A7X9ZRX6)
  D-glyceraldehyde 3-phosphate + pyruvate + H(+) = 1-deoxy-D-xylulose 5-phosphate + CO2 [RHEA:12605]

Pathway: 1-deoxy-D-xylulose 5-phosphate biosynthesis (metabolic intermediate biosynthesis) in Sphingobium psychrophilum.
